A KEGG organism pathway
Organism: Burkholderia cepacia DDS 7H-2 (Prokaryotes > Bacteria > Betaproteobacteria > Burkholderia)
The steps and any description are KEGG's general ones. This genome's genes are matched to them by orthology.

Reaction sequence 1
(1) Pimeloyl-[acyl-carrier protein] => 8-Amino-7-oxononanoate. Pimeloyl-[acyl-carrier protein] + L-Alanine <=> 8-Amino-7-oxononanoate + Acyl-carrier protein + CO2 (R10124, EC 2.3.1.47). Catalysed by 8-amino-7-oxononanoate synthase: bioF (DM42_2139).
(2) New starting compound: Pimeloyl-CoA => 8-Amino-7-oxononanoate. Pimeloyl-CoA + L-Alanine <=> 8-Amino-7-oxononanoate + CoA + CO2 (R03210, EC 2.3.1.47). Catalysed by 8-amino-7-oxononanoate synthase: bioF.
(3) 8-Amino-7-oxononanoate => 7,8-Diaminononanoate. S-Adenosyl-L-methionine + 8-Amino-7-oxononanoate <=> S-Adenosyl-4-methylthio-2-oxobutanoate + 7,8-Diaminononanoate (R03231, EC 2.6.1.62). Catalysed by adenosylmethionine---8-amino-7-oxononanoate aminotransferase: bioA (DM42_2140).
(4) 7,8-Diaminononanoate => Dethiobiotin. ATP + 7,8-Diaminononanoate + CO2 <=> ADP + Orthophosphate + Dethiobiotin (R03182, EC 6.3.3.3). Catalysed by dethiobiotin synthetase: bioD (DM42_2138).
(5) Dethiobiotin => Biotin. Dethiobiotin + Sulfur donor + 2 S-Adenosyl-L-methionine + 2 e- + 2 H+ <=> Biotin + 2 L-Methionine + 2 5'-Deoxyadenosine (R01078, EC 2.8.1.6). Catalysed by biotin synthase: bioB (DM42_2137).

Reaction sequence 2 (genes listed for only part of it)
(1) Malonyl-[acyl-carrier protein] => Malonyl-[acp] methyl ester. S-Adenosyl-L-methionine + Malonyl-[acyl-carrier protein] <=> S-Adenosyl-L-homocysteine + Malonyl-[acp] methyl ester (R09543, EC 2.1.1.197). Catalysed by malonyl-CoA O-methyltransferase: DM42_2220.
(2) Malonyl-[acp] methyl ester => 3-Ketoglutaryl-[acp] methyl ester. Malonyl-[acp] methyl ester + Malonyl-[acyl-carrier protein] <=> 3-Ketoglutaryl-[acp] methyl ester + CO2 + Acyl-carrier protein (R10115, EC 2.3.1.179, 2.3.1.41). Catalysed by 3-oxoacyl-[acyl-carrier-protein] synthase I: DM42_2304; 3-oxoacyl-[acyl-carrier-protein] synthase II: DM42_6948, fabF (DM42_701).
(3) 3-Ketoglutaryl-[acp] methyl ester => 3-Hydroxyglutaryl-[acp] methyl ester. 3-Ketoglutaryl-[acp] methyl ester + NADPH + H+ <=> 3-Hydroxyglutaryl-[acp] methyl ester + NADP+ (R10116, EC 1.1.1.100). Catalysed by 3-oxoacyl-[acyl-carrier protein] reductase: DM42_2313, DM42_2588, DM42_2656, DM42_2691, DM42_2769, DM42_282, DM42_4450, DM42_4522, DM42_6002, DM42_6640, fabG (DM42_703).
(4) 3-Hydroxyglutaryl-[acp] methyl ester => Enoylglutaryl-[acp] methyl ester. 3-Hydroxyglutaryl-[acp] methyl ester <=> Enoylglutaryl-[acp] methyl ester + H2O (R10117, EC 4.2.1.59). Catalysed by 3-hydroxyacyl-[acyl-carrier-protein] dehydratase: fabZ (DM42_3090), DM42_6952.
(5) Enoylglutaryl-[acp] methyl ester => Glutaryl-[acp] methyl ester. Reaction R10118. No gene is listed for this step.
(6) Glutaryl-[acp] methyl ester => 3-Ketopimeloyl-[acp] methyl ester. Glutaryl-[acp] methyl ester + Malonyl-[acyl-carrier protein] <=> 3-Ketopimeloyl-[acp] methyl ester + CO2 + Acyl-carrier protein (R10119, EC 2.3.1.179, 2.3.1.41). Catalysed by 3-oxoacyl-[acyl-carrier-protein] synthase I: DM42_2304; 3-oxoacyl-[acyl-carrier-protein] synthase II: DM42_6948, fabF.
(7) 3-Ketopimeloyl-[acp] methyl ester => 3-Hydroxypimeloyl-[acp] methyl ester. 3-Ketopimeloyl-[acp] methyl ester + NADPH + H+ <=> 3-Hydroxypimeloyl-[acp] methyl ester + NADP+ (R10120, EC 1.1.1.100). Catalysed by 3-oxoacyl-[acyl-carrier protein] reductase: DM42_2313, DM42_2588, DM42_2656, DM42_2691, DM42_2769, DM42_282, DM42_4450, DM42_4522, DM42_6002, DM42_6640, fabG.
(8) 3-Hydroxypimeloyl-[acp] methyl ester => Enoylpimeloyl-[acp] methyl ester. 3-Hydroxypimeloyl-[acp] methyl ester <=> Enoylpimeloyl-[acp] methyl ester + H2O (R10121, EC 4.2.1.59). Catalysed by 3-hydroxyacyl-[acyl-carrier-protein] dehydratase: fabZ, DM42_6952.
(9) Enoylpimeloyl-[acp] methyl ester => Pimeloyl-[acyl-carrier protein] methyl ester. Reaction R10122. No gene is listed for this step.
(10) Pimeloyl-[acyl-carrier protein] methyl ester => Pimeloyl-[acyl-carrier protein]. Reaction R09725. No gene is listed for this step.

Further reactions
8-Amino-7-(carboxyamino)nonanoate => Dethiobiotin. 8-Amino-7-(carboxyamino)nonanoate + ATP <=> Dethiobiotin + ADP + Orthophosphate (R12934, EC 6.3.3.3). Catalysed by dethiobiotin synthetase: bioD.
Biotin => Biotinyl-5'-AMP. ATP + Biotin <=> Diphosphate + Biotinyl-5'-AMP (R01074, EC 6.3.4.15). Catalysed by BirA family transcriptional regulator, biotin operon repressor / biotin---[acetyl-CoA-carboxylase] ligase: DM42_2168.
Biotinyl-5'-AMP => Holo-[carboxylase]. Biotinyl-5'-AMP + Apo-[carboxylase] <=> AMP + Holo-[carboxylase] (R05145, EC 6.3.4.15). Catalysed by BirA family transcriptional regulator, biotin operon repressor / biotin---[acetyl-CoA-carboxylase] ligase: DM42_2168.

The pathway described above: Biotin metabolism - Burkholderia cepacia DDS 7H-2
KEGG pathway bced00780
Class: Metabolism > Metabolism of cofactors and vitamins

Modules complete in this genome
Biotin biosynthesis, pimeloyl-ACP/CoA => biotin (M00123)
